MapMan bin: Cell wall organisation > hemicellulose > xyloglucan > biosynthesis > galactosyltransferase (XLT2)
Species: Pisum sativum
Database: MapMan bin assignment (PLAZA 5.0)
Identifier: 21.2.1.1.6
Parent bin: Cell wall organisation > hemicellulose > xyloglucan > biosynthesis

Genes assigned to this bin (1):
- Psat0s893g0040
